A KEGG organism pathway
Organism: Wolinella succinogenes (Prokaryotes > Bacteria > Campylobacterota > Wolinella)
Genes are placed on KEGG's reference pathway by orthology. The organism may not use every step.

[Reactions]
* di-trans,poly-cis-Undecaprenyl diphosphate => di-trans,poly-cis-Undecaprenyl phosphate. di-trans,poly-cis-Undecaprenyl diphosphate + H2O <=> di-trans,poly-cis-Undecaprenyl phosphate + Orthophosphate (R05627, EC 3.6.1.27). Catalysed by undecaprenyl-diphosphatase: BACA (WS1290).

The pathway described above: Teichoic acid biosynthesis - Wolinella succinogenes
KEGG pathway wsu00552
Class: Metabolism > Glycan biosynthesis and metabolism
